CTP biosynthesis via de novo pathway in Melghiribacillus thermohalophilus

Class: Pyrimidine metabolism. Proteins placed by automatic annotation (unreviewed entries).

Sub-pathway: UDP from UMP (UMPK route)
Step 1 of 1: UMP kinase (EC 2.7.4.22). Genes: pyrH (EDD68_10193, A0A4R3NCW2)
  UMP + ATP = UDP + ADP [RHEA:24400]

Sub-pathway: CTP from UDP
Step 2 of 2: CTP synthase (glutamine hydrolyzing) (EC 6.3.4.2). Genes: pyrG (EDD68_10266, A0A4R3NCA0)
  UTP + L-glutamine + ATP + H2O = CTP + L-glutamate + ADP + phosphate + 2 H(+) [RHEA:26426]
  L-glutamine + H2O = L-glutamate + NH4(+) [RHEA:15889]
  UTP + NH4(+) + ATP = CTP + ADP + phosphate + 2 H(+) [RHEA:16597]
